Solute transport > channels > chloride anion channel (VCCN)
Eucalyptus grandis, MapMan bin assignment (PLAZA 5.0)

Identifier: 24.3.8
Parent bin: Solute transport > channels

Genes assigned to this bin (1):
- LOC104443447 (UPF0187 protein At3g61320, chloroplastic)
